Glycolysis / Gluconeogenesis - Cyprinodon variegatus (sheepshead minnow)
KEGG pathway cvg00010
Organism: Cyprinodon variegatus (sheepshead minnow) (Eukaryotes > Animals > Fishes > other Teleostei)
Projected from a reference pathway through KEGG orthologs, so not all of it need apply to this organism.
Class: Metabolism > Carbohydrate metabolism

Glycolysis is the process of converting glucose into pyruvate and generating small amounts of ATP (energy) and NADH (reducing power). It is a central pathway that produces important precursor metabolites: six-carbon compounds of glucose-6P and fructose-6P and three-carbon compounds of glycerone-P, glyceraldehyde-3P, glycerate-3P, phosphoenolpyruvate, and pyruvate. Acetyl-CoA, another important precursor metabolite, is produced by oxidative decarboxylation of pyruvate. When the enzyme genes of this pathway are examined in completely sequenced genomes, the reaction steps of three-carbon compounds from glycerone-P to pyruvate form a conserved core module, which is found in almost all organisms and which sometimes contains operon structures in bacterial genomes. Gluconeogenesis is a synthesis pathway of glucose from noncarbohydrate precursors. It is essentially a reversal of glycolysis with minor variations of alternative paths.

Glycolysis (Embden-Meyerhof pathway), glucose => pyruvate (module M00001, complete in this genome):
1) alpha-D-Glucose => alpha-D-Glucose 6-phosphate. ATP + alpha-D-Glucose <=> ADP + alpha-D-Glucose 6-phosphate (R01786, EC 2.7.1.1, 2.7.1.2). Catalysed by hexokinase: hk2 (107094661), 107098687, 107092161, 107090296, 107092140; glucokinase: gck (107089653). Alternatively: alpha-D-Glucose + ADP <=> alpha-D-Glucose 6-phosphate + AMP (R09085, EC 2.7.1.147). Catalysed by ADP-dependent glucokinase: adpgk2 (107092158), adpgk (107093211).
2) alpha-D-Glucose 6-phosphate <=> D-Fructose 6-phosphate (R13199, EC 5.3.1.9). Catalysed by glucose-6-phosphate isomerase: gpia (107099816), gpib (107088492).
3) D-Fructose 6-phosphate => D-Fructose 1,6-bisphosphate. ATP + D-Fructose 6-phosphate <=> ADP + D-Fructose 1,6-bisphosphate (R00756, EC 2.7.1.11). Catalysed by 6-phosphofructokinase 1: pfkpa (107083965), pfkla (107091900), pfkmb (107082089), 107088352, pfkma (107095168).
4) D-Fructose 1,6-bisphosphate <=> Glycerone phosphate + D-Glyceraldehyde 3-phosphate (R01068, EC 4.1.2.13). Catalysed by fructose-bisphosphate aldolase, class I: aldoca (107090040), aldob (107098638), aldocb (107089381), aldoab (107097190).
5) Glycerone phosphate <=> D-Glyceraldehyde 3-phosphate. D-Glyceraldehyde 3-phosphate <=> Glycerone phosphate (R01015, EC 5.3.1.1). Catalysed by triosephosphate isomerase (TIM): tpi1b (107082158), 107086115.
6) D-Glyceraldehyde 3-phosphate <=> 3-Phospho-D-glyceroyl phosphate. D-Glyceraldehyde 3-phosphate + Orthophosphate + NAD+ <=> 3-Phospho-D-glyceroyl phosphate + NADH + H+ (R01061, EC 1.2.1.12). Catalysed by glyceraldehyde 3-phosphate dehydrogenase (phosphorylating): 107086110, gapdh (107082253); glyceraldehyde-3-phosphate dehydrogenase (phosphorylating), spermatogenic: gapdhs (107103827).
7) 3-Phospho-D-glyceroyl phosphate <=> 3-Phospho-D-glycerate. ATP + 3-Phospho-D-glycerate <=> ADP + 3-Phospho-D-glyceroyl phosphate (R01512, EC 2.7.2.3). Catalysed by phosphoglycerate kinase: pgk1 (107098388).
8) 3-Phospho-D-glycerate <=> 2-Phospho-D-glycerate. 2-Phospho-D-glycerate <=> 3-Phospho-D-glycerate (R01518, EC 5.4.2.11). Catalysed by 2,3-bisphosphoglycerate-dependent phosphoglycerate mutase: pgam2 (107090948), 107100573, pgam1b (107082437); bisphosphoglycerate/phosphoglycerate mutase: bpgm (107095033).
9) 2-Phospho-D-glycerate <=> Phosphoenolpyruvate. 2-Phospho-D-glycerate <=> Phosphoenolpyruvate + H2O (R00658, EC 4.2.1.11). Catalysed by enolase 1/2/3: eno3 (107102308), eno2 (107086089), eno1a (107088878), eno2 (107082246), eno1b (107100101).
10) Phosphoenolpyruvate => Pyruvate. ATP + Pyruvate <=> ADP + Phosphoenolpyruvate (R00200, EC 2.7.1.40). Catalysed by pyruvate kinase: pklr (107088795), pkma (107095447), pkmb (107096720).

Gluconeogenesis, oxaloacetate => fructose-6P (module M00003, complete in this genome):
1) Oxaloacetate => Phosphoenolpyruvate. GTP + Oxaloacetate <=> GDP + Phosphoenolpyruvate + CO2 (R00431, EC 4.1.1.32). Catalysed by phosphoenolpyruvate carboxykinase (GTP): pck2 (107103895). Alternatively: ITP + Oxaloacetate <=> IDP + Phosphoenolpyruvate + CO2 (R00726, EC 4.1.1.32). Catalysed by phosphoenolpyruvate carboxykinase (GTP): pck2.
2) Phosphoenolpyruvate <=> 2-Phospho-D-glycerate. Reaction R00658 (eno3, eno2, eno1a, eno1b), as in step 9 of module M00001.
3) 2-Phospho-D-glycerate <=> 3-Phospho-D-glycerate. Reaction R01518 (pgam2, 107100573, pgam1b, bpgm), as in step 8 of module M00001.
4) 3-Phospho-D-glycerate <=> 3-Phospho-D-glyceroyl phosphate. Reaction R01512 (pgk1), as in step 7 of module M00001.
5) 3-Phospho-D-glyceroyl phosphate <=> D-Glyceraldehyde 3-phosphate. Reaction R01061 (107086110, gapdh, gapdhs), as in step 6 of module M00001.
6) D-Glyceraldehyde 3-phosphate <=> Glycerone phosphate. Reaction R01015 (tpi1b, 107086115), as in step 5 of module M00001.
7) Glycerone phosphate + D-Glyceraldehyde 3-phosphate <=> D-Fructose 1,6-bisphosphate. Reaction R01068 (aldoca, aldob, aldocb, aldoab), as in step 4 of module M00001.
8) D-Fructose 1,6-bisphosphate => D-Fructose 6-phosphate. D-Fructose 1,6-bisphosphate + H2O <=> D-Fructose 6-phosphate + Orthophosphate (R00762, EC 3.1.3.11). Catalysed by fructose-1,6-bisphosphatase I: 107096505, fbp2 (107096511), fbp1b (107093359).

Pyruvate oxidation, pyruvate => acetyl-CoA (module M00307, complete in this genome):
1) Pyruvate + Thiamin diphosphate => 2-(alpha-Hydroxyethyl)thiamine diphosphate. Pyruvate + Thiamin diphosphate <=> 2-(alpha-Hydroxyethyl)thiamine diphosphate + CO2 (R00014, EC 1.2.4.1). Catalysed by pyruvate dehydrogenase E1 component subunit alpha: 107081772, 107087715, 107104610; pyruvate dehydrogenase E1 component subunit beta: pdhb (107091220).
2) 2-(alpha-Hydroxyethyl)thiamine diphosphate + Enzyme N6-(lipoyl)lysine <=> [Dihydrolipoyllysine-residue acetyltransferase] S-acetyldihydrolipoyllysine + Thiamin diphosphate (R03270, EC 1.2.4.1). Catalysed by pyruvate dehydrogenase E1 component subunit alpha: 107081772, 107087715, 107104610; pyruvate dehydrogenase E1 component subunit beta: pdhb.
3) [Dihydrolipoyllysine-residue acetyltransferase] S-acetyldihydrolipoyllysine <=> Acetyl-CoA + Enzyme N6-(dihydrolipoyl)lysine. Acetyl-CoA + Enzyme N6-(dihydrolipoyl)lysine <=> CoA + [Dihydrolipoyllysine-residue acetyltransferase] S-acetyldihydrolipoyllysine (R02569, EC 2.3.1.12). Catalysed by pyruvate dehydrogenase E2 component (dihydrolipoyllysine-residue acetyltransferase): dlat (107089828).
Alternative to steps 1-3: Pyruvate => Acetyl-CoA. Pyruvate + CoA + NAD+ <=> Acetyl-CoA + CO2 + NADH + H+ (R00209, EC 1.2.1.104). Catalysed by pyruvate dehydrogenase E1 component subunit alpha: 107081772, 107087715, 107104610; pyruvate dehydrogenase E1 component subunit beta: pdhb; dihydrolipoyl dehydrogenase: dldh (107083227); pyruvate dehydrogenase E2 component (dihydrolipoyllysine-residue acetyltransferase): dlat.
4) Enzyme N6-(dihydrolipoyl)lysine <=> Enzyme N6-(lipoyl)lysine. Enzyme N6-(dihydrolipoyl)lysine + NAD+ <=> Enzyme N6-(lipoyl)lysine + NADH + H+ (R07618, EC 1.8.1.4). Catalysed by dihydrolipoyl dehydrogenase: dldh.

Further reactions:
alpha-D-Glucose <=> beta-D-Glucose (R01602, EC 5.1.3.3). Catalysed by aldose 1-epimerase: galm (107096946).
beta-D-Glucose => beta-D-Glucose 6-phosphate. ATP + beta-D-Glucose <=> ADP + beta-D-Glucose 6-phosphate (R01600, EC 2.7.1.1, 2.7.1.2). Catalysed by hexokinase: hk2, 107098687, 107092161, 107090296, 107092140; glucokinase: gck.
beta-D-Glucose <=> beta-D-Glucose 6-phosphate. beta-D-Glucose + ADP <=> beta-D-Glucose 6-phosphate + AMP (R09086, EC 2.7.1.147). Catalysed by ADP-dependent glucokinase: adpgk2, adpgk.
alpha-D-Glucose 6-phosphate => alpha-D-Glucose. alpha-D-Glucose 6-phosphate + H2O <=> alpha-D-Glucose + Orthophosphate (R01788, EC 3.1.3.9). Catalysed by glucose-6-phosphatase: g6pc2 (107082019), g6pc3 (107092961), g6pc1a.2 (107093009), g6pc1a.1 (107093022).
alpha-D-Glucose 6-phosphate <=> beta-D-Glucose 6-phosphate (R02739, EC 5.3.1.9). Catalysed by glucose-6-phosphate isomerase: gpia, gpib.
alpha-D-Glucose 6-phosphate <=> beta-D-Fructose 6-phosphate (R02740, EC 5.3.1.9). Catalysed by glucose-6-phosphate isomerase: gpia, gpib.
3-Phospho-D-glyceroyl phosphate <=> 2,3-Bisphospho-D-glycerate (R01662, EC 5.4.2.4). Catalysed by bisphosphoglycerate/phosphoglycerate mutase: bpgm.
2,3-Bisphospho-D-glycerate <=> 3-Phospho-D-glycerate. 2,3-Bisphospho-D-glycerate + Protein histidine <=> 3-Phospho-D-glycerate + Protein N(tau)-phospho-L-histidine (R01516, EC 5.4.2.11). Catalysed by bisphosphoglycerate/phosphoglycerate mutase: bpgm.
2,3-Bisphospho-D-glycerate => 2-Phospho-D-glycerate. 2,3-Bisphospho-D-glycerate + H2O <=> 2-Phospho-D-glycerate + Orthophosphate (R09532, EC 3.1.3.80). Catalysed by multiple inositol-polyphosphate phosphatase / 2,3-bisphosphoglycerate 3-phosphatase: minpp1a (107088974), 107092394, minpp1b (107102079).
Acetate => Acetyl-CoA. ATP + Acetate + CoA <=> AMP + Diphosphate + Acetyl-CoA (R00235, EC 6.2.1.1). Catalysed by acetyl-CoA synthetase: acss2 (107096777), acss1 (107083643), acss2l (107089440).
Acetaldehyde <=> Acetate. Acetaldehyde + NAD+ + H2O <=> Acetate + NADH + H+ (R00710, EC 1.2.1.3). Catalysed by aldehyde dehydrogenase (NAD+): aldh16a1 (107101242), aldh3a2b (107084159), aldh2 (107100562), 107091208, 107091209; aldehyde dehydrogenase family 9 member A1: aldh9a1a.1 (107091527), aldh9a1b (107083604); aldehyde dehydrogenase family 7 member A1: aldh7a1 (107103171).
Acetaldehyde <=> Acetate. Acetaldehyde + NADP+ + H2O <=> Acetate + NADPH + H+ (R00711, EC 1.2.1.5). Catalysed by aldehyde dehydrogenase (NAD(P)+): aldh3b4 (107097252), aldh3b1 (107104032).
(S)-Lactate <=> Pyruvate. (S)-Lactate + NAD+ <=> Pyruvate + NADH + H+ (R00703, EC 1.1.1.27). Catalysed by L-lactate dehydrogenase: ldhba (107101633), ldha (107085436), 107095047.
Ethanol <=> Acetaldehyde. Ethanol + NADP+ <=> Acetaldehyde + NADPH + H+ (R00746, EC 1.1.1.2). Catalysed by alcohol dehydrogenase (NADP+): akr1a1b (107091692), akr1a1a (107083683).
Ethanol <=> Acetaldehyde. Ethanol + NAD+ <=> Acetaldehyde + NADH + H+ (R00754, EC 1.1.1.1). Catalysed by S-(hydroxymethyl)glutathione dehydrogenase / alcohol dehydrogenase: 107095807, 107095812, 107085778, 107085779, 107085782.
D-Glucose 1-phosphate <=> alpha-D-Glucose 6-phosphate (R00959, EC 5.4.2.2). Catalysed by phosphoglucomutase: pgm1 (107087235), 107083608; phosphoglucomutase / phosphopentomutase: pgm2 (107085699).

Compounds on the reference map, across all species:
Pyruvate; Acetyl-CoA; D-Glucose; Acetate; Oxaloacetate; Thiamin diphosphate; Phosphoenolpyruvate; Acetaldehyde; D-Fructose 6-phosphate; D-Glucose 1-phosphate; Glycerone phosphate; D-Glyceraldehyde 3-phosphate; (S)-Lactate; 3-Phospho-D-glycerate; beta-D-Glucose; 3-Phospho-D-glyceroyl phosphate; alpha-D-Glucose; D-Fructose 1,6-bisphosphate; Ethanol; 2-Phospho-D-glycerate; alpha-D-Glucose 6-phosphate; 2,3-Bisphospho-D-glycerate; beta-D-Glucose 6-phosphate; Salicin; 2-(alpha-Hydroxyethyl)thiamine diphosphate; Arbutin; Arbutin 6-phosphate; Salicin 6-phosphate; Enzyme N6-(lipoyl)lysine; Enzyme N6-(dihydrolipoyl)lysine; [Dihydrolipoyllysine-residue acetyltransferase] S-acetyldihydrolipoyllysine

Modules complete in this genome:
Glycolysis, core module involving three-carbon compounds (M00002)
Gluconeogenesis, oxaloacetate => fructose-6P (M00003)
Glycolysis (Embden-Meyerhof pathway), glucose => pyruvate (M00001)
Pyruvate oxidation, pyruvate => acetyl-CoA (M00307)

Related pathways:
Citrate cycle (TCA cycle); Pentose phosphate pathway; Starch and sucrose metabolism; Pyruvate metabolism; Propanoate metabolism
